Pathway: Sesquiterpenoid and triterpenoid biosynthesis - Desemzia incerta
KEGG pathway dinc00909
Organism: Desemzia incerta (Prokaryotes > Bacteria > Bacilli > Desemzia)
Genes are placed on KEGG's reference pathway by orthology. The organism may not use every step.
Class: Metabolism > Metabolism of terpenoids and polyketides

Reactions:
trans,trans-Farnesyl diphosphate => Presqualene diphosphate. 2 trans,trans-Farnesyl diphosphate <=> Diphosphate + Presqualene diphosphate (R00702, EC 2.5.1.21). Catalysed by farnesyl-diphosphate farnesyltransferase: QNK01_02140.
Presqualene diphosphate => Squalene. Presqualene diphosphate + NADPH + H+ <=> Diphosphate + Squalene + NADP+ (R02872, EC 2.5.1.21). Catalysed by farnesyl-diphosphate farnesyltransferase: QNK01_02140.
